Purine metabolism - Dietzia lutea
KEGG pathway dlu00230
Organism: Dietzia lutea (Prokaryotes > Bacteria > Actinomycetota > Dietzia)
Genes are placed on KEGG's reference pathway by orthology. The organism may not use every step.
Class: Metabolism > Nucleotide metabolism

De novo purine biosynthesis, PRPP + glutamine => IMP (module M00048, complete in this genome):
1) 5-Phospho-alpha-D-ribose 1-diphosphate + L-Glutamine => 5-Phosphoribosylamine. 5-Phosphoribosylamine + Diphosphate + L-Glutamate <=> L-Glutamine + 5-Phospho-alpha-D-ribose 1-diphosphate + H2O (R01072, EC 2.4.2.14). Catalysed by amidophosphoribosyltransferase: A6035_03905.
2) 5-Phosphoribosylamine => 5'-Phosphoribosylglycinamide. ATP + 5-Phosphoribosylamine + Glycine <=> ADP + Orthophosphate + 5'-Phosphoribosylglycinamide (R04144, EC 6.3.4.13). Catalysed by phosphoribosylamine---glycine ligase: A6035_03775.
3) 5'-Phosphoribosylglycinamide => 5'-Phosphoribosyl-N-formylglycinamide. 10-Formyltetrahydrofolate + 5'-Phosphoribosylglycinamide <=> Tetrahydrofolate + 5'-Phosphoribosyl-N-formylglycinamide (R04325, EC 2.1.2.2). Catalysed by phosphoribosylglycinamide formyltransferase 1: A6035_11055. Alternatively: Formate + ATP + 5'-Phosphoribosylglycinamide <=> ADP + Orthophosphate + 5'-Phosphoribosyl-N-formylglycinamide (R06974, EC 6.3.1.21). Catalysed by phosphoribosylglycinamide formyltransferase 2: A6035_14180.
4) 5'-Phosphoribosyl-N-formylglycinamide => 2-(Formamido)-N1-(5'-phosphoribosyl)acetamidine. ATP + 5'-Phosphoribosyl-N-formylglycinamide + L-Glutamine + H2O <=> ADP + Orthophosphate + 2-(Formamido)-N1-(5'-phosphoribosyl)acetamidine + L-Glutamate (R04463, EC 6.3.5.3). Catalysed by phosphoribosylformylglycinamidine synthase subunit PurS: A6035_03860; phosphoribosylformylglycinamidine synthase subunit PurQ / glutaminase: A6035_03865; phosphoribosylformylglycinamidine synthase subunit PurL: A6035_03880.
5) 2-(Formamido)-N1-(5'-phosphoribosyl)acetamidine => Aminoimidazole ribotide. ATP + 2-(Formamido)-N1-(5'-phosphoribosyl)acetamidine <=> ADP + Orthophosphate + Aminoimidazole ribotide (R04208, EC 6.3.3.1). Catalysed by phosphoribosylformylglycinamidine cyclo-ligase: A6035_03910.
6) Aminoimidazole ribotide => 5-Carboxyamino-1-(5-phospho-D-ribosyl)imidazole. ATP + Aminoimidazole ribotide + HCO3- <=> ADP + Orthophosphate + 5-Carboxyamino-1-(5-phospho-D-ribosyl)imidazole (R07404, EC 6.3.4.18). Catalysed by 5-(carboxyamino)imidazole ribonucleotide synthase: A6035_04810.
7) 5-Carboxyamino-1-(5-phospho-D-ribosyl)imidazole <=> 1-(5-Phospho-D-ribosyl)-5-amino-4-imidazolecarboxylate (R07405, EC 5.4.99.18). Catalysed by 5-(carboxyamino)imidazole ribonucleotide mutase: A6035_04815.
8) 1-(5-Phospho-D-ribosyl)-5-amino-4-imidazolecarboxylate <=> 1-(5'-Phosphoribosyl)-5-amino-4-(N-succinocarboxamide)-imidazole. ATP + 1-(5-Phospho-D-ribosyl)-5-amino-4-imidazolecarboxylate + L-Aspartate <=> ADP + Orthophosphate + 1-(5'-Phosphoribosyl)-5-amino-4-(N-succinocarboxamide)-imidazole (R04591, EC 6.3.2.6). Catalysed by phosphoribosylaminoimidazole-succinocarboxamide synthase: A6035_03830.
9) 1-(5'-Phosphoribosyl)-5-amino-4-(N-succinocarboxamide)-imidazole <=> 1-(5'-Phosphoribosyl)-5-amino-4-imidazolecarboxamide. 1-(5'-Phosphoribosyl)-5-amino-4-(N-succinocarboxamide)-imidazole <=> Fumarate + 1-(5'-Phosphoribosyl)-5-amino-4-imidazolecarboxamide (R04559, EC 4.3.2.2). Catalysed by adenylosuccinate lyase: A6035_03815.
10) 1-(5'-Phosphoribosyl)-5-amino-4-imidazolecarboxamide => 1-(5'-Phosphoribosyl)-5-formamido-4-imidazolecarboxamide. 10-Formyltetrahydrofolate + 1-(5'-Phosphoribosyl)-5-amino-4-imidazolecarboxamide <=> Tetrahydrofolate + 1-(5'-Phosphoribosyl)-5-formamido-4-imidazolecarboxamide (R04560, EC 2.1.2.3). Catalysed by phosphoribosylaminoimidazolecarboxamide formyltransferase / IMP cyclohydrolase: purH (A6035_11050).
11) 1-(5'-Phosphoribosyl)-5-formamido-4-imidazolecarboxamide <=> IMP. IMP + H2O <=> 1-(5'-Phosphoribosyl)-5-formamido-4-imidazolecarboxamide (R01127, EC 3.5.4.10). Catalysed by phosphoribosylaminoimidazolecarboxamide formyltransferase / IMP cyclohydrolase: purH.

Adenine ribonucleotide degradation, AMP => Urate (module M00958, complete in this genome):
1) AMP => IMP. Reaction R00181. No gene is listed for this step.
2) IMP => Inosine. IMP + H2O <=> Inosine + Orthophosphate (R01126, EC 3.1.3.5). Catalysed by 5'-nucleotidase: A6035_02055.
3) From the substrate of step 1: AMP => Adenosine. AMP + H2O <=> Adenosine + Orthophosphate (R00183, EC 3.1.3.5). Catalysed by 5'-nucleotidase: A6035_02055.
4) Adenosine => Inosine. Adenosine + H2O <=> Inosine + Ammonia (R01560, EC 3.5.4.4). Catalysed by adenosine deaminase: A6035_01200; purine-nucleoside/S-methyl-5'-thioadenosine phosphorylase / adenosine deaminase: A6035_06480.
5) Inosine <=> Hypoxanthine. Inosine + Orthophosphate <=> Hypoxanthine + alpha-D-Ribose 1-phosphate (R01863, EC 2.4.2.1). Catalysed by purine-nucleoside phosphorylase: A6035_04750; purine-nucleoside/S-methyl-5'-thioadenosine phosphorylase / adenosine deaminase: A6035_06480.
6) Hypoxanthine => Xanthine. Hypoxanthine + NAD+ + H2O <=> Xanthine + NADH + H+ (R01768, EC 1.17.1.4). Catalysed by xanthine dehydrogenase YagR molybdenum-binding subunit: A6035_05805; xanthine dehydrogenase YagS FAD-binding subunit: A6035_05800; xanthine dehydrogenase YagT iron-sulfur-binding subunit: A6035_05795.
7) Xanthine => Urate. Xanthine + NAD+ + H2O <=> Urate + NADH + H+ (R02103, EC 1.17.1.4). Catalysed by xanthine dehydrogenase YagR molybdenum-binding subunit: A6035_05805; xanthine dehydrogenase YagS FAD-binding subunit: A6035_05800; xanthine dehydrogenase YagT iron-sulfur-binding subunit: A6035_05795.

Guanine ribonucleotide biosynthesis, IMP => GDP,GTP (module M00050, complete in this genome):
1) IMP => Xanthosine 5'-phosphate. IMP + NAD+ + H2O <=> Xanthosine 5'-phosphate + NADH + H+ (R01130, EC 1.1.1.205). Catalysed by IMP dehydrogenase: A6035_04435, A6035_04440.
2) Xanthosine 5'-phosphate => GMP. ATP + Xanthosine 5'-phosphate + Ammonia <=> AMP + Diphosphate + GMP (R01230, EC 6.3.5.2). Catalysed by GMP synthase (glutamine-hydrolysing): A6035_04455. Alternatively: ATP + Xanthosine 5'-phosphate + L-Glutamine + H2O <=> AMP + Diphosphate + GMP + L-Glutamate (R01231, EC 6.3.5.2). Catalysed by GMP synthase (glutamine-hydrolysing): A6035_04455.
3) GMP <=> GDP. ATP + GMP <=> ADP + GDP (R00332, EC 2.7.4.8). Catalysed by guanylate kinase: A6035_08205.
4) GDP <=> GTP. ATP + GDP <=> ADP + GTP (R00330, EC 2.7.4.6). Catalysed by nucleoside-diphosphate kinase: A6035_05650.

Adenine ribonucleotide biosynthesis, IMP => ADP,ATP (module M00049, complete in this genome):
1) IMP => N6-(1,2-Dicarboxyethyl)-AMP. GTP + IMP + L-Aspartate <=> GDP + Orthophosphate + N6-(1,2-Dicarboxyethyl)-AMP (R01135, EC 6.3.4.4). Catalysed by adenylosuccinate synthase: A6035_14215.
2) N6-(1,2-Dicarboxyethyl)-AMP => AMP. N6-(1,2-Dicarboxyethyl)-AMP <=> Fumarate + AMP (R01083, EC 4.3.2.2). Catalysed by adenylosuccinate lyase: A6035_03815.
3) AMP <=> ADP. ATP + AMP <=> 2 ADP (R00127, EC 2.7.4.3). Catalysed by adenylate kinase: A6035_11360.
4) ADP <=> ATP. ATP + NDP <=> ADP + Nucleoside triphosphate (R00331, EC 2.7.4.6). Catalysed by nucleoside-diphosphate kinase: A6035_05650.

Deoxyribonucleotide biosynthesis, ADP/GDP/CDP/UDP => dATP/dGTP/dCTP/dUTP (module M00053, complete in this genome):
1) ADP => dADP. dADP + Thioredoxin disulfide + H2O <=> Thioredoxin + ADP (R02017, EC 1.17.4.1). Catalysed by ribonucleoside-diphosphate reductase alpha chain: A6035_05235; ribonucleoside-diphosphate reductase beta chain: A6035_05240.
2) dADP <=> dATP. ATP + dADP <=> ADP + dATP (R01137, EC 2.7.4.6). Catalysed by nucleoside-diphosphate kinase: A6035_05650.
3) New starting compound: GDP => dGDP. dGDP + Thioredoxin disulfide + H2O <=> GDP + Thioredoxin (R02019, EC 1.17.4.1). Catalysed by ribonucleoside-diphosphate reductase alpha chain: A6035_05235; ribonucleoside-diphosphate reductase beta chain: A6035_05240.
4) dGDP <=> dGTP. ATP + dGDP <=> ADP + dGTP (R01857, EC 2.7.4.6). Catalysed by nucleoside-diphosphate kinase: A6035_05650.
5) New starting compound: CDP => dCDP. dCDP + Thioredoxin disulfide + H2O <=> Thioredoxin + CDP (R02024, EC 1.17.4.1). Catalysed by ribonucleoside-diphosphate reductase alpha chain: A6035_05235; ribonucleoside-diphosphate reductase beta chain: A6035_05240.
6) dCDP => dCTP. ATP + dCDP <=> ADP + dCTP (R02326, EC 2.7.4.6). Catalysed by nucleoside-diphosphate kinase: A6035_05650.
7) New starting compound: UDP => dUDP. dUDP + Thioredoxin disulfide + H2O <=> Thioredoxin + UDP (R02018, EC 1.17.4.1). Catalysed by ribonucleoside-diphosphate reductase alpha chain: A6035_05235; ribonucleoside-diphosphate reductase beta chain: A6035_05240.
8) dUDP => dUTP. ATP + dUDP <=> ADP + dUTP (R02331, EC 2.7.4.6). Catalysed by nucleoside-diphosphate kinase: A6035_05650.

Guanine ribonucleotide degradation, GMP => Urate (module M00959, partly present):
1) GMP => Guanosine. GMP + H2O <=> Guanosine + Orthophosphate (R01227, EC 3.1.3.5). Catalysed by 5'-nucleotidase: A6035_02055.
2) Guanosine <=> Guanine. Guanosine + Orthophosphate <=> Guanine + alpha-D-Ribose 1-phosphate (R02147, EC 2.4.2.1). Catalysed by purine-nucleoside phosphorylase: A6035_04750; purine-nucleoside/S-methyl-5'-thioadenosine phosphorylase / adenosine deaminase: A6035_06480.
3) Guanine => Xanthine. Reaction R01676. No gene is listed for this step.
4) Xanthine => Urate. Reaction R02103 (A6035_05805, A6035_05800, A6035_05795), as in step 7 of module M00958.

Further reactions:
* (S)-Allantoin <=> Allantoate. (S)-Allantoin + H2O <=> Allantoate (R02425, EC 3.5.2.5). Catalysed by allantoinase: A6035_01530.
* D-Ribose 5-phosphate => 5-Phospho-alpha-D-ribose 1-diphosphate. ATP + D-Ribose 5-phosphate <=> AMP + 5-Phospho-alpha-D-ribose 1-diphosphate (R01049, EC 2.7.6.1). Catalysed by ribose-phosphate pyrophosphokinase: A6035_10675.
* 1-(5'-Phosphoribosyl)-5-amino-4-imidazolecarboxamide <=> 5-Amino-4-imidazolecarboxyamide. 1-(5'-Phosphoribosyl)-5-amino-4-imidazolecarboxamide + Diphosphate <=> 5-Amino-4-imidazolecarboxyamide + 5-Phospho-alpha-D-ribose 1-diphosphate (R04378, EC 2.4.2.7). Catalysed by adenine phosphoribosyltransferase: A6035_08340.
* Hypoxanthine => IMP. IMP + Diphosphate <=> Hypoxanthine + 5-Phospho-alpha-D-ribose 1-diphosphate (R01132, EC 2.4.2.8). Catalysed by hypoxanthine phosphoribosyltransferase: A6035_03010.
* Adenine <=> Deoxyadenosine. Deoxyadenosine + Orthophosphate <=> Adenine + 2-Deoxy-D-ribose 1-phosphate (R02557, EC 2.4.2.1). Catalysed by purine-nucleoside phosphorylase: A6035_04750.
* dAMP <=> dADP. ATP + dAMP <=> ADP + dADP (R01547, EC 2.7.4.3). Catalysed by adenylate kinase: A6035_11360.
* dAMP <=> Deoxyadenosine. dAMP + H2O <=> Deoxyadenosine + Orthophosphate (R02088, EC 3.1.3.5). Catalysed by 5'-nucleotidase: A6035_02055.
* Deoxyadenosine => Deoxyinosine. Deoxyadenosine + H2O <=> Deoxyinosine + Ammonia (R02556, EC 3.5.4.4). Catalysed by adenosine deaminase: A6035_01200.
* Deoxyinosine <=> Hypoxanthine. Deoxyinosine + Orthophosphate <=> Hypoxanthine + 2-Deoxy-D-ribose 1-phosphate (R02748, EC 2.4.2.1). Catalysed by purine-nucleoside phosphorylase: A6035_04750.
* AMP <=> Adenine. AMP + Diphosphate <=> Adenine + 5-Phospho-alpha-D-ribose 1-diphosphate (R00190, EC 2.4.2.7). Catalysed by adenine phosphoribosyltransferase: A6035_08340.
* Inosine => Hypoxanthine. Inosine + H2O <=> Hypoxanthine + D-Ribose (R01770, EC 3.2.2.1). Catalysed by purine nucleosidase: A6035_07855.
* Adenosine <=> AMP. ATP + Adenosine <=> ADP + AMP (R00185, EC 2.7.1.20). Catalysed by adenosine kinase: A6035_06240.
* Adenosine => Adenine. Adenosine + H2O <=> Adenine + D-Ribose (R01245, EC 3.2.2.1). Catalysed by purine nucleosidase: A6035_07855.
* Adenosine <=> Adenine. Adenosine + Orthophosphate <=> Adenine + alpha-D-Ribose 1-phosphate (R01561, EC 2.4.2.1). Catalysed by purine-nucleoside phosphorylase: A6035_04750; purine-nucleoside/S-methyl-5'-thioadenosine phosphorylase / adenosine deaminase: A6035_06480.
* Xanthine => Xanthosine 5'-phosphate. Xanthosine 5'-phosphate + Diphosphate <=> Xanthine + 5-Phospho-alpha-D-ribose 1-diphosphate (R02142, EC 2.4.2.8). Catalysed by hypoxanthine phosphoribosyltransferase: A6035_03010.
* Xanthosine 5'-phosphate => Xanthosine. Xanthosine 5'-phosphate + H2O <=> Xanthosine + Orthophosphate (R02719, EC 3.1.3.5). Catalysed by 5'-nucleotidase: A6035_02055.
* Xanthosine => Xanthine. Xanthosine + H2O <=> Xanthine + D-Ribose (R02143, EC 3.2.2.1). Catalysed by purine nucleosidase: A6035_07855.
* Xanthosine <=> Xanthine. Xanthosine + Orthophosphate <=> Xanthine + alpha-D-Ribose 1-phosphate (R02297, EC 2.4.2.1). Catalysed by purine-nucleoside phosphorylase: A6035_04750.
* ADP => P1,P4-Bis(5'-adenosyl)tetraphosphate. ADP + ATP <=> Orthophosphate + P1,P4-Bis(5'-adenosyl)tetraphosphate (R00126, EC 2.7.7.53). Catalysed by ATP adenylyltransferase: A6035_08415.
* ATP => 3',5'-Cyclic AMP. ATP <=> 3',5'-Cyclic AMP + Diphosphate (R00089, EC 4.6.1.1). Catalysed by adenylate cyclase: A6035_02810, A6035_15365.
* Guanosine => Guanine. Guanosine + H2O <=> Guanine + D-Ribose (R01677, EC 3.2.2.1). Catalysed by purine nucleosidase: A6035_07855.
* Guanine => GMP. GMP + Diphosphate <=> Guanine + 5-Phospho-alpha-D-ribose 1-diphosphate (R01229, EC 2.4.2.8). Catalysed by hypoxanthine phosphoribosyltransferase: A6035_03010.
* dGTP => dGMP. dGTP + H2O <=> dGMP + Diphosphate (R01855, EC 3.6.1.-). Catalysed by XTP/dITP diphosphohydrolase: A6035_05305.
* dGMP <=> Deoxyguanosine. dGMP + H2O <=> Deoxyguanosine + Orthophosphate (R01968, EC 3.1.3.5). Catalysed by 5'-nucleotidase: A6035_02055.
* dGMP <=> dGDP. ATP + dGMP <=> ADP + dGDP (R02090, EC 2.7.4.8). Catalysed by guanylate kinase: A6035_08205.
* N6-Succino-2-amino-2'-deoxyadenylate => dZMP. N6-Succino-2-amino-2'-deoxyadenylate <=> dZMP + Fumarate (R12851, EC 4.3.2.2). Catalysed by adenylosuccinate lyase: A6035_03815.
* dZMP => dZDP. dZMP + ATP <=> dZDP + ADP (R12852, EC 2.7.4.8). Catalysed by guanylate kinase: A6035_08205.
* dZDP => dZTP. dZDP + ATP <=> dZTP + ADP (R12853, EC 2.7.4.6). Catalysed by nucleoside-diphosphate kinase: A6035_05650.
* Deoxyguanosine <=> Guanine. Deoxyguanosine + Orthophosphate <=> Guanine + 2-Deoxy-D-ribose 1-phosphate (R01969, EC 2.4.2.1). Catalysed by purine-nucleoside phosphorylase: A6035_04750.
* dGTP => Deoxyguanosine. dGTP + H2O <=> Deoxyguanosine + Triphosphate (R01856, EC 3.1.5.1). Catalysed by dGTPase: A6035_05950.
* GTP => Guanosine 3'-diphosphate 5'-triphosphate. ATP + GTP <=> AMP + Guanosine 3'-diphosphate 5'-triphosphate (R00429, EC 2.7.6.5). Catalysed by GTP diphosphokinase / guanosine-3',5'-bis(diphosphate) 3'-diphosphatase: A6035_08335; GTP pyrophosphokinase: A6035_00990.
* Guanosine 3'-diphosphate 5'-triphosphate <=> Guanosine 3',5'-bis(diphosphate). Guanosine 3'-diphosphate 5'-triphosphate + H2O <=> Guanosine 3',5'-bis(diphosphate) + Orthophosphate (R03409, EC 3.6.1.11, 3.6.1.40). Catalysed by exopolyphosphatase / guanosine-5'-triphosphate,3'-diphosphate pyrophosphatase: A6035_10525, A6035_13335.
* Guanosine 3',5'-bis(diphosphate) <=> GDP. Guanosine 3',5'-bis(diphosphate) + H2O <=> GDP + Diphosphate (R00336, EC 3.1.7.2). Catalysed by GTP diphosphokinase / guanosine-3',5'-bis(diphosphate) 3'-diphosphatase: A6035_08335.
* GTP => 3',5'-Cyclic GMP. GTP <=> 3',5'-Cyclic GMP + Diphosphate (R00434, EC 4.6.1.1). Catalysed by adenylate cyclase: A6035_02810, A6035_15365.
* IDP <=> ITP. ATP + IDP <=> ADP + ITP (R00722, EC 2.7.4.6). Catalysed by nucleoside-diphosphate kinase: A6035_05650.
* ITP => IMP. ITP + H2O <=> IMP + Diphosphate (R00720, EC 3.6.1.66). Catalysed by XTP/dITP diphosphohydrolase: A6035_05305.
* XTP => Xanthosine 5'-phosphate. XTP + H2O <=> Xanthosine 5'-phosphate + Diphosphate (R02720, EC 3.6.1.66). Catalysed by XTP/dITP diphosphohydrolase: A6035_05305.
* dIDP <=> dITP. ATP + dIDP <=> ADP + dITP (R03530, EC 2.7.4.6). Catalysed by nucleoside-diphosphate kinase: A6035_05650.
* dITP => 2'-Deoxyinosine 5'-phosphate. dITP + H2O <=> 2'-Deoxyinosine 5'-phosphate + Diphosphate (R03531, EC 3.6.1.66). Catalysed by XTP/dITP diphosphohydrolase: A6035_05305.
* Sulfate => Adenylyl sulfate. ATP + Sulfate <=> Diphosphate + Adenylyl sulfate (R00529, EC 2.7.7.4). Catalysed by bifunctional enzyme CysN/CysC: A6035_12320; sulfate adenylyltransferase subunit 2: A6035_12325.
* Adenylyl sulfate => 3'-Phosphoadenylyl sulfate. ATP + Adenylyl sulfate <=> ADP + 3'-Phosphoadenylyl sulfate (R00509, EC 2.7.1.25). Catalysed by bifunctional enzyme CysN/CysC: A6035_12320.
* Adenylyl sulfate => P1,P4-Bis(5'-adenosyl)tetraphosphate. Adenylyl sulfate + ATP <=> Sulfate + P1,P4-Bis(5'-adenosyl)tetraphosphate (R01618, EC 2.7.7.53). Catalysed by ATP adenylyltransferase: A6035_08415.

Modules complete in this genome:
* De novo purine biosynthesis, PRPP + glutamine => IMP (M00048)
* Adenine ribonucleotide biosynthesis, IMP => ADP,ATP (M00049)
* Guanine ribonucleotide biosynthesis, IMP => GDP,GTP (M00050)
* Deoxyribonucleotide biosynthesis, ADP/GDP/CDP/UDP => dATP/dGTP/dCTP/dUTP (M00053)
* PRPP biosynthesis, ribose-5P => PRPP (M00005)
* Adenine ribonucleotide degradation, AMP => Urate (M00958)
